Terpenoid backbone biosynthesis - Thermotoga petrophila RKU-10
KEGG pathway tnp00900
Organism: Thermotoga petrophila RKU-10 (Prokaryotes > Bacteria > Thermotogota > Thermotoga)
Derived from the reference map by orthology, which does not show that the pathway is active here.
Class: Metabolism > Metabolism of terpenoids and polyketides

Terpenoids, also known as isoprenoids, are a large class of natural products consisting of isoprene (C5) units. There are two biosynthetic pathways, the mevalonate pathway and the non-mevalonate pathway or the MEP/DOXP pathway, for the terpenoid building blocks: isopentenyl diphosphate (IPP) and dimethylallyl diphosphate (DMAPP). The action of prenyltransferases then generates higher-order building blocks: geranyl diphosphate (GPP), farsenyl diphosphate (FPP), and geranylgeranyl diphosphate (GGPP), which are the precursors of monoterpenoids (C10), sesquiterpenoids (C15), and diterpenoids (C20), respectively. Condensation of these building blocks gives rise to the precursors of sterols (C30) and carotenoids (C40). The MEP/DOXP pathway is absent in higher animals and fungi, but in green plants the MEP/DOXP and mevalonate pathways co-exist in separate cellular compartments. The MEP/DOXP pathway, operating in the plastids, is responsible for the formation of essential oil monoterpenes and linalyl acetate, some sesquiterpenes, diterpenes, and carotenoids and phytol. The mevalonate pathway, operating in the cytosol, gives rise to triterpenes, sterols, and most sesquiterpenes.

C5 isoprenoid biosynthesis, non-mevalonate pathway (module M00096, partly present)
1. D-Glyceraldehyde 3-phosphate + Pyruvate <=> 1-Deoxy-D-xylulose 5-phosphate. Pyruvate + D-Glyceraldehyde 3-phosphate <=> 1-Deoxy-D-xylulose 5-phosphate + CO2 (R05636, EC 2.2.1.7). Catalysed by 1-deoxy-D-xylulose-5-phosphate synthase: Tnap_1044.
2. 1-Deoxy-D-xylulose 5-phosphate => 2-C-Methyl-D-erythritol 4-phosphate. 2-C-Methyl-D-erythritol 4-phosphate + NADP+ <=> 1-Deoxy-D-xylulose 5-phosphate + NADPH + H+ (R05688, EC 1.1.1.267). Catalysed by 1-deoxy-D-xylulose-5-phosphate reductoisomerase: Tnap_0038.
3. 2-C-Methyl-D-erythritol 4-phosphate => 4-(Cytidine 5'-diphospho)-2-C-methyl-D-erythritol. 2-C-Methyl-D-erythritol 4-phosphate + CTP <=> 4-(Cytidine 5'-diphospho)-2-C-methyl-D-erythritol + Diphosphate (R05633, EC 2.7.7.60). Catalysed by 2-C-methyl-D-erythritol 4-phosphate cytidylyltransferase: Tnap_1410.
4. 4-(Cytidine 5'-diphospho)-2-C-methyl-D-erythritol => 2-Phospho-4-(cytidine 5'-diphospho)-2-C-methyl-D-erythritol. 4-(Cytidine 5'-diphospho)-2-C-methyl-D-erythritol + ATP <=> 2-Phospho-4-(cytidine 5'-diphospho)-2-C-methyl-D-erythritol + ADP (R05634, EC 2.7.1.148). Catalysed by 4-diphosphocytidyl-2-C-methyl-D-erythritol kinase: Tnap_1420.
5. 2-Phospho-4-(cytidine 5'-diphospho)-2-C-methyl-D-erythritol => 2-C-Methyl-D-erythritol 2,4-cyclodiphosphate. 2-Phospho-4-(cytidine 5'-diphospho)-2-C-methyl-D-erythritol <=> 2-C-Methyl-D-erythritol 2,4-cyclodiphosphate + CMP (R05637, EC 4.6.1.12). Catalysed by 2-C-methyl-D-erythritol 2,4-cyclodiphosphate synthase: Tnap_0444.
6. 2-C-Methyl-D-erythritol 2,4-cyclodiphosphate => 1-Hydroxy-2-methyl-2-butenyl 4-diphosphate. 2-C-Methyl-D-erythritol 2,4-cyclodiphosphate + 2 Reduced ferredoxin <=> 1-Hydroxy-2-methyl-2-butenyl 4-diphosphate + H2O + 2 Oxidized ferredoxin (R08689, EC 1.17.7.1). Catalysed by (E)-4-hydroxy-3-methylbut-2-enyl-diphosphate synthase: Tnap_0036. Alternatively: 1-Hydroxy-2-methyl-2-butenyl 4-diphosphate + H2O + Oxidized flavodoxin <=> 2-C-Methyl-D-erythritol 2,4-cyclodiphosphate + Reduced flavodoxin (R10859, EC 1.17.7.3). Catalysed by (E)-4-hydroxy-3-methylbut-2-enyl-diphosphate synthase: Tnap_0036.
7. 1-Hydroxy-2-methyl-2-butenyl 4-diphosphate => Isopentenyl diphosphate. 1-Hydroxy-2-methyl-2-butenyl 4-diphosphate + 2 Reduced ferredoxin + 2 H+ <=> Isopentenyl diphosphate + 2 Oxidized ferredoxin + H2O (R05884, EC 1.17.7.4). Catalysed by 4-hydroxy-3-methylbut-2-en-1-yl diphosphate reductase: Tnap_1368.
8. Isopentenyl diphosphate <=> Dimethylallyl diphosphate. Reaction R01123. No gene is listed for this step.

C10-C20 isoprenoid biosynthesis, bacteria (module M00364, partly present)
1. Dimethylallyl diphosphate + Isopentenyl diphosphate => Geranyl diphosphate. Dimethylallyl diphosphate + Isopentenyl diphosphate <=> Diphosphate + Geranyl diphosphate (R01658, EC 2.5.1.1). Catalysed by geranylgeranyl diphosphate synthase, type II: Tnap_0791.
2. Geranyl diphosphate + Isopentenyl diphosphate => trans,trans-Farnesyl diphosphate. Geranyl diphosphate + Isopentenyl diphosphate <=> Diphosphate + trans,trans-Farnesyl diphosphate (R02003, EC 2.5.1.10). Catalysed by geranylgeranyl diphosphate synthase, type II: Tnap_0791.
3. trans,trans-Farnesyl diphosphate + Isopentenyl diphosphate => Geranylgeranyl diphosphate. trans,trans-Farnesyl diphosphate + Isopentenyl diphosphate <=> Diphosphate + Geranylgeranyl diphosphate (R02061, EC 2.5.1.29). Catalysed by geranylgeranyl diphosphate synthase, type II: Tnap_0791.

Further reactions
- 1-Hydroxy-2-methyl-2-butenyl 4-diphosphate => Dimethylallyl diphosphate. Dimethylallyl diphosphate + 2 Oxidized ferredoxin + H2O <=> 1-Hydroxy-2-methyl-2-butenyl 4-diphosphate + 2 Reduced ferredoxin + 2 H+ (R08210, EC 1.17.7.4). Catalysed by 4-hydroxy-3-methylbut-2-en-1-yl diphosphate reductase: Tnap_1368.
- trans,trans-Farnesyl diphosphate => di-trans,poly-cis-Undecaprenyl diphosphate. trans,trans-Farnesyl diphosphate + 8 Isopentenyl diphosphate <=> di-trans,poly-cis-Undecaprenyl diphosphate + 8 Diphosphate (R06447, EC 2.5.1.31). Catalysed by undecaprenyl diphosphate synthase: Tnap_1405.
- trans,trans-Farnesyl diphosphate => all-trans-Octaprenyl diphosphate. trans,trans-Farnesyl diphosphate + 5 Isopentenyl diphosphate <=> all-trans-Octaprenyl diphosphate + 5 Diphosphate (R09248, EC 2.5.1.90). Catalysed by octaprenyl-diphosphate synthase: Tnap_1273.

Compounds on the reference map, across all species
Pyruvate; Acetyl-CoA; D-Glyceraldehyde 3-phosphate; Isopentenyl diphosphate; Dimethylallyl diphosphate; Acetoacetyl-CoA; Geranyl diphosphate; Geranylgeranyl diphosphate; (S)-3-Hydroxy-3-methylglutaryl-CoA; (R)-Mevalonate; trans,trans-Farnesyl diphosphate; (R)-5-Phosphomevalonate; (2E,6E)-Farnesol; (R)-5-Diphosphomevalonate; all-trans-Hexaprenyl diphosphate; cis-1,4-Polyisoprene; 2-trans,6-trans-Farnesal; all-trans-Nonaprenyl diphosphate; all-trans-Octaprenyl diphosphate; all-trans-Heptaprenyl diphosphate; Protein C-terminal S-farnesyl-L-cysteine; di-trans,poly-cis-Undecaprenyl diphosphate; Protein C-terminal S-farnesyl-L-cysteine methyl ester; Phytyl diphosphate; ditrans,polycis-Polyprenyl diphosphate; Polyprenol; 2-C-Methyl-D-erythritol 4-phosphate; 4-(Cytidine 5'-diphospho)-2-C-methyl-D-erythritol; 2-Phospho-4-(cytidine 5'-diphospho)-2-C-methyl-D-erythritol; 1-Deoxy-D-xylulose 5-phosphate; 2-C-Methyl-D-erythritol 2,4-cyclodiphosphate; 1-Hydroxy-2-methyl-2-butenyl 4-diphosphate; Isoprene; 2-cis,6-trans-Farnesyl diphosphate; all-trans-Decaprenyl diphosphate; trans,octacis-Decaprenyl diphosphate; Farnesylcysteine; 2-cis,6-cis-Farnesyl diphosphate; tritrans,heptacis-Undecaprenyl diphosphate; trans,polycis-Polyprenyl diphosphate; S-Farnesyl protein; trans,trans-Farnesyl phosphate; Isopentenyl phosphate; (R)-Mevalonate 3-phosphate; (R)-Mevalonate 3,5-bisphosphate; trans-Anhydromevalonate 5-phosphate

Related pathways
- Glycolysis / Gluconeogenesis; Ubiquinone and other terpenoid-quinone biosynthesis; Cysteine and methionine metabolism
